Fatty acid beta-oxidation in Streptomyces luteolifulvus

Class: Lipid metabolism. Proteins placed by automatic annotation (unreviewed entries).

Member: 3-hydroxyacyl-CoA dehydrogenase (EC 1.1.1.35). Genes: F7R91_31865 (A0A6H9URH5), F7R91_20265 (A0A6H9UX58)
  a (3S)-3-hydroxyacyl-CoA + NAD(+) = a 3-oxoacyl-CoA + NADH + H(+) [RHEA:22432]
